Thymidylate biosynthesis in Eubacterium siraeum DSM 15702

Genome GCA_025150425.1 (Clostridia); 4 of 7 orthologous groups present.

- NrdD, Anaerobic ribonucleoside-triphosphate reductase (COG1328; EC 1.1.98.6): NQ549_06075 (UWP24123.1, 787 aa)
  a ribonucleoside 5'-triphosphate + formate + H(+) = a 2'-deoxyribonucleoside 5'-triphosphate + CO2 + H2O
- Dut, dUTP pyrophosphatase (dUTPase) (COG0756; EC 3.6.1.23): NQ549_05455 (UWP26291.1, 145 aa)
  dUTP + H2O = dUMP + diphosphate + H(+)
- ThyA, Thymidylate synthase (COG0207; EC 2.1.1.45): NQ549_01540 (UWP25545.1, 275 aa)
  dUMP + (6R)-5,10-methylene-5,6,7,8-tetrahydrofolate = 7,8-dihydrofolate + dTMP
- Tmk, Thymidylate kinase (COG0125; EC 2.7.4.9): NQ549_04735 (UWP26148.1, 222 aa)
  dTMP + ATP = dTDP + ADP
Not found in this genome: Dcd (COG0717), Dut2 (COG4508), ThyX (COG1351)
